superpathway of polyamine biosynthesis II

Organism: Oropetium thomaeum
Source: OthomaeumCyc enzyme list, placed on PMN pathways by enzyme name (computationally predicted pathway/genome database)

Identifier: POLYAMINSYN3-PWY
Synonyms: polyamn
Pathway class: Amide, Amidine, Amine, and Polyamine Biosynthesis
Sub-pathways: spermidine biosynthesis I; putrescine biosynthesis III; putrescine biosynthesis II
Evidence in the reference record: computational

Summary (from the reference record of this pathway):
The polyamines (the most common of which are putrescine, spermidine, and spermine) are a group of positively charged organic polycations that are involved in many biological processes, including binding to nucleic acids, stabilizing membranes, and stimulating several enzymes [PMID 3157043, 4873311, 1409623, 2185470]. While it is clear that polyamines are essential for normal cell growth, we still do not fully understand their specific molecular functions in vivo [PMID 3157043]. putrescine and spermidine are found in all life forms, and spermine is found mostly in eukaryotes. In plants, the biosynthesis of polyamines proceeds through N-carbamoylputrescine. The enzyme involved in reaction from N-carbamoylputrescine to putrescine has recently been described [PMID 12435743].

Reaction steps:
[putrescine biosynthesis II]
1. L-arginine + H+ => agmatine + CO2 (EC 4.1.1.19; ARGDECARBOX-RXN; location: periplasm (sensu Gram-negative Bacteria), cytosol)
   enzyme: arginine decarboxylase, biosynthetic, encoded by Oropetium_20150105_16995, Oropetium_20150105_25891
2. H2O + agmatine => ammonium + N-carbamoylputrescine (EC 3.5.3.12; AGMATINE-DEIMINASE-RXN)
   enzyme: agmatine deaminase, encoded by Oropetium_20150105_22726, Oropetium_20150105_26903
3. 2 H+ + N-carbamoylputrescine + H2O => putrescine + CO2 + ammonium (EC 3.5.1.53; N-CARBAMOYLPUTRESCINE-AMIDASE-RXN)
   enzyme: N-carbamoylputrescine amidohydrolase, encoded by Oropetium_20150105_11357, Oropetium_20150105_07825
[putrescine biosynthesis III]
4. H2O + L-arginine => urea + L-ornithine (EC 3.5.3.1; ARGINASE-RXN)
   enzyme: arginase, encoded by Oropetium_20150105_23801
5. L-ornithine + H+ => putrescine + CO2 (EC 4.1.1.17; ORNDECARBOX-RXN)
   enzyme: ornithine decarboxylase, encoded by Oropetium_20150105_06499
[spermidine biosynthesis I]
6. S-adenosyl-L-methionine + H+ => S-adenosyl 3-(methylsulfanyl)propylamine + CO2 (EC 4.1.1.50; SAMDECARB-RXN)
   enzyme: S-adenosylmethionine decarboxylase, encoded by Oropetium_20150105_02733, Oropetium_20150105_12013
7. putrescine + S-adenosyl 3-(methylsulfanyl)propylamine => H+ + spermidine + S-methyl-5'-thioadenosine (EC 2.5.1.16; SPERMIDINESYN-RXN)
   enzyme: spermidine synthase, encoded by Oropetium_20150105_22588, Oropetium_20150105_19056, Oropetium_20150105_24196, Oropetium_20150105_26616, Oropetium_20150105_26617
8. spermidine + S-adenosyl 3-(methylsulfanyl)propylamine => H+ + spermine + S-methyl-5'-thioadenosine (EC 2.5.1.22; SPERMINE-SYNTHASE-RXN)
   enzyme: spermine synthase, encoded by Oropetium_20150105_28060, Oropetium_20150105_19056, Oropetium_20150105_24195

Genes (17): Oropetium_20150105_16995, Oropetium_20150105_25891, Oropetium_20150105_22726, Oropetium_20150105_26903, Oropetium_20150105_11357, Oropetium_20150105_07825, Oropetium_20150105_23801, Oropetium_20150105_06499, Oropetium_20150105_02733, Oropetium_20150105_12013, Oropetium_20150105_22588, Oropetium_20150105_19056, Oropetium_20150105_24196, Oropetium_20150105_26616, Oropetium_20150105_26617, Oropetium_20150105_28060, Oropetium_20150105_24195
